Organism: Arabidopsis thaliana
Source: MapMan bin assignment (Mercator4 X4, Ensembl Plants 39)

COX11 component (1):
- AT1G02410 (cytochrome c oxidase assembly protein CtaG / Cox11 family)

COX16 component (1):
AT4G14145

COX17 component (2):
COX17, AT1G53030

COX18 component (2):
OXA1, OXA1L

COX19 component (2):
COX19-1, COX19-2

SURF1 component (2):
- AT1G48510 (Surfeit locus 1 cytochrome c oxidase biogenesis protein)
- SURF1 (Surfeit locus 1 cytochrome c oxidase biogenesis protein)

HCC/SCO1 component (2):
- HCC1 (electron transport SCO1/SenC family protein)
- HCC2 (Thioredoxin superfamily protein)

MapMan bin: Cellular respiration > oxidative phosphorylation > cytochrome c oxidase complex > assembly
Identifier: 2.4.5.2
Parent bin: Cellular respiration > oxidative phosphorylation > cytochrome c oxidase complex
Child terms with annotated genes: Cellular respiration > oxidative phosphorylation > cytochrome c oxidase complex > assembly > COX11 component (1); Cellular respiration > oxidative phosphorylation > cytochrome c oxidase complex > assembly > COX16 component (1); Cellular respiration > oxidative phosphorylation > cytochrome c oxidase complex > assembly > COX17 component (2); Cellular respiration > oxidative phosphorylation > cytochrome c oxidase complex > assembly > COX18 component (2); Cellular respiration > oxidative phosphorylation > cytochrome c oxidase complex > assembly > COX19 component (2); Cellular respiration > oxidative phosphorylation > cytochrome c oxidase complex > assembly > SURF1 component (2); Cellular respiration > oxidative phosphorylation > cytochrome c oxidase complex > assembly > HCC/SCO1 component (2)
